Photosynthesis > photophosphorylation > chlororespiration > NADH dehydrogenase-like (NDH) complex > assembly and maintenance > assembly factor (CRR41)
Trochodendron aralioides, MapMan bin assignment (PLAZA 5.0)

Identifier: 1.1.8.1.6.8
Parent bin: Photosynthesis > photophosphorylation > chlororespiration > NADH dehydrogenase-like (NDH) complex > assembly and maintenance

Genes assigned to this bin (1):
- TAR624G0273
